A KEGG organism pathway
Organism: Nguyenibacter sp. L1 (Prokaryotes > Bacteria > Alphaproteobacteria > Nguyenibacter)
Derived from the reference map by orthology, which does not show that the pathway is active here.

## Interactions and regulation (reference wiring, genes placed by orthology)
  QN315_16950 [cheA]/QN315_08920 [cheA] activates QN315_04950 [cheY]/QN315_08915 [cheY]/QN315_08940 [cheY] and QN315_16955 [cheB]/QN315_08935 [cheB] by phosphorylation.
  QN315_16955 [cheB]/QN315_08935 [cheB] activates and inhibits QN315_17780 [mcp] group (QN315_17780 [mcp], QN315_03445 [mcp], QN315_08905 [mcp], QN315_08955 [mcp]) by demethylation.
  QN315_17780 [mcp] group activates the complex of QN315_16930 [cheW]/QN315_08925 [cheW] + QN315_16950 [cheA]/QN315_08920 [cheA].
  QN315_04950 [cheY]/QN315_08915 [cheY]/QN315_08940 [cheY] acts indirectly on the complex of fliN + fliM + fliG.
  The complex of fliN + fliM + fliG acts indirectly on the complex of motA + QN315_09070 [motB]/QN315_12935 [motB].
  QN315_08945 [cheD] activates QN315_17780 [mcp] group.
  QN315_16935 [cheR]/QN315_08930 [cheR] activates and inhibits QN315_17780 [mcp] group by methylation.
  QN315_08910 [cheX] inhibits QN315_04950 [cheY]/QN315_08915 [cheY]/QN315_08940 [cheY] by dephosphorylation.
  fliN inhibits QN315_04950 [cheY]/QN315_08915 [cheY]/QN315_08940 [cheY] by dephosphorylation.
  D-Ribose activates QN315_00480 [rbsB]/QN315_05310 [rbsB]/QN315_12690 [rbsB].

## Genes
  QN315_17780: methyl-accepting chemotaxis protein [K03406]
  QN315_03445: methyl-accepting chemotaxis protein [K03406]
  QN315_08905: methyl-accepting chemotaxis protein [K03406]
  QN315_08955: globin-coupled sensor protein [K03406]
  QN315_00480: substrate-binding domain-containing protein [K10439]
  QN315_05310: ABC transporter substrate-binding protein [K10439]
  QN315_12690: ABC transporter substrate-binding protein [K10439]
  QN315_16950: response regulator [K03407; EC 2.7.13.3]
  QN315_08920: chemotaxis protein CheA [K03407; EC 2.7.13.3]
  QN315_16930: chemotaxis protein CheW [K03408]
  QN315_08925: chemotaxis protein CheW [K03408]
  QN315_04950: response regulator [K03413]
  QN315_08915: response regulator [K03413]
  QN315_08940: response regulator [K03413]
  QN315_08910: STAS domain-containing protein [K03409]
  QN315_16955: chemotaxis protein CheB [K03412; EC 3.1.1.61, 3.5.1.44]
  QN315_08935: chemotaxis response regulator protein-glutamate methylesterase [K03412; EC 3.1.1.61, 3.5.1.44]
  QN315_08945: chemotaxis protein CheD [K03411; EC 3.5.1.44]
  QN315_16935: protein-glutamate O-methyltransferase CheR [K00575; EC 2.1.1.80]
  QN315_08930: protein-glutamate O-methyltransferase [K00575; EC 2.1.1.80]
  fliG (QN315_08880): flagellar motor switch protein FliG [K02410]
  fliM (QN315_09005): flagellar motor switch protein FliM [K02416]
  fliN (QN315_08890): flagellar motor switch protein FliN [K02417]
  motA (QN315_09075): flagellar motor stator protein MotA [K02556]
  QN315_09070: flagellar motor protein MotB [K02557]
  QN315_12935: peptidoglycan -binding protein [K02557]

This pathway is Bacterial chemotaxis - Nguyenibacter sp. L1.
KEGG pathway ngu02030
Class: Cellular Processes > Cell motility
